Pathway: O-Antigen nucleotide sugar biosynthesis - Rhincodon typus (whale shark)
KEGG pathway rtp00541
Organism: Rhincodon typus (whale shark) (Eukaryotes > Animals > other Vertebrates > Cartilaginous fishes)
The steps and any description are KEGG's general ones. This genome's genes are matched to them by orthology.
Class: Metabolism > Glycan biosynthesis and metabolism

## CMP-Neu5Ac/Neu5Gc biosynthesis, animals, UDP-GlcNAc => CMP-Neu5Ac => CMP-Neu5Gc (module M00955, complete in this genome)
(1) UDP-N-acetyl-alpha-D-glucosamine => N-Acetyl-D-mannosamine. UDP-N-acetyl-alpha-D-glucosamine + H2O <=> N-Acetyl-D-mannosamine + UDP (R00414, EC 3.2.1.183). Catalysed by bifunctional UDP-N-acetylglucosamine 2-epimerase / N-acetylmannosamine kinase: gne (109919025).
(2) N-Acetyl-D-mannosamine => N-Acetyl-D-mannosamine 6-phosphate. ATP + N-Acetyl-D-mannosamine <=> ADP + N-Acetyl-D-mannosamine 6-phosphate (R02705, EC 2.7.1.60). Catalysed by bifunctional UDP-N-acetylglucosamine 2-epimerase / N-acetylmannosamine kinase: gne.
(3) N-Acetyl-D-mannosamine 6-phosphate <=> N-Acetylneuraminate 9-phosphate. N-Acetylneuraminate 9-phosphate + Orthophosphate <=> N-Acetyl-D-mannosamine 6-phosphate + Phosphoenolpyruvate + H2O (R04435, EC 2.5.1.56, 2.5.1.57). Catalysed by sialic acid synthase: nansa (109938218).
(4) N-Acetylneuraminate 9-phosphate => N-Acetylneuraminate. N-Acetylneuraminate 9-phosphate + H2O <=> N-Acetylneuraminate + Orthophosphate (R01805, EC 3.1.3.29). Catalysed by N-acylneuraminate-9-phosphatase: 109915235.
(5) N-Acetylneuraminate <=> CMP-N-acetylneuraminate. CTP + N-Acetylneuraminate <=> Diphosphate + CMP-N-acetylneuraminate (R01117, EC 2.7.7.43). Catalysed by N-acylneuraminate/3-deoxy-D-glycero-D-galacto-nononate cytidylyltransferase: cmasa (109936007).
(6) CMP-N-acetylneuraminate => CMP-N-glycoloylneuraminate. Reaction R01115. No gene is listed for this step.

## Further reactions
UDP-glucose => UDP-glucuronate. UDP-glucose + H2O + 2 NAD+ <=> UDP-glucuronate + 2 NADH + 2 H+ (R00286, EC 1.1.1.22). Catalysed by UDPglucose 6-dehydrogenase: 109914129, ugdh (109928177).
D-Mannose 6-phosphate => 3-Deoxy-D-glycero-D-galacto-non-2-ulopyranosonate 9-phosphate. Phosphoenolpyruvate + D-Mannose 6-phosphate + H2O <=> 3-Deoxy-D-glycero-D-galacto-non-2-ulopyranosonate 9-phosphate + Orthophosphate (R11439, EC 2.5.1.132). Catalysed by sialic acid synthase: nansa.
3-Deoxy-D-glycero-D-galacto-non-2-ulopyranosonate => CMP-3-deoxy-D-glycero-D-galacto-non-2-ulopyranosonate. CTP + 3-Deoxy-D-glycero-D-galacto-non-2-ulopyranosonate <=> Diphosphate + CMP-3-deoxy-D-glycero-D-galacto-non-2-ulopyranosonate (R11441, EC 2.7.7.92). Catalysed by N-acylneuraminate/3-deoxy-D-glycero-D-galacto-nononate cytidylyltransferase: cmasa.
GDP-4-dehydro-6-deoxy-D-mannose => GDP-L-fucose. GDP-L-fucose + NADP+ <=> GDP-4-dehydro-6-deoxy-D-mannose + NADPH + H+ (R05692, EC 1.1.1.271). Catalysed by GDP-L-fucose synthase: gfus.1 (109938577).
D-Mannose 1-phosphate <=> GDP-mannose. GTP + D-Mannose 1-phosphate <=> Diphosphate + GDP-mannose (R00885, EC 2.7.7.13). Catalysed by mannose-1-phosphate guanylyltransferase: gmppaa (109926272), gmppb (109929383).
N-Glycoloyl-neuraminate <=> CMP-N-glycoloylneuraminate. CTP + N-Glycoloyl-neuraminate <=> Diphosphate + CMP-N-glycoloylneuraminate (R04215, EC 2.7.7.43). Catalysed by N-acylneuraminate/3-deoxy-D-glycero-D-galacto-nononate cytidylyltransferase: cmasa.
Ferricytochrome b5 => Ferrocytochrome b5. NADH + 2 Ferricytochrome b5 <=> NAD+ + 2 Ferrocytochrome b5 + H+ (R00100, EC 1.6.2.2). Catalysed by cytochrome-b5 reductase: 109916204, 109921602, 109921721, 109930694.
N-Acetylneuraminate => N-Acetyl-D-mannosamine. N-Acetylneuraminate <=> N-Acetyl-D-mannosamine + Pyruvate (R01811, EC 4.1.3.3). Catalysed by N-acetylneuraminate lyase: npl (109925634).
D-Glucose 1-phosphate <=> UDP-glucose. UTP + D-Glucose 1-phosphate <=> Diphosphate + UDP-glucose (R00289, EC 2.7.7.9). Catalysed by UTP--glucose-1-phosphate uridylyltransferase: ugp2b (109918258).
N-Acetyl-alpha-D-glucosamine 1-phosphate => UDP-N-acetyl-alpha-D-glucosamine. UTP + N-Acetyl-alpha-D-glucosamine 1-phosphate <=> Diphosphate + UDP-N-acetyl-alpha-D-glucosamine (R00416, EC 2.7.7.23). Catalysed by UDP-N-acetylglucosamine/UDP-N-acetylgalactosamine diphosphorylase: uap1 (109927881), 109937976.

## Modules complete in this genome
CMP-Neu5Ac/Neu5Gc biosynthesis, animals, UDP-GlcNAc => CMP-Neu5Ac => CMP-Neu5Gc (M00955)
